One subsystem of AGORA2 Actinomyces polynesiensis DSM 27066, a genome-scale metabolic model of Actinomyces polynesiensis DSM 27066, version 2.01: 14 reactions and 20 genes.

- Aminoacetaldehyde + H2O + NAD+ <-> Glycine + 2 H+ + NADH in the cytosol. aldehyde dehydrogenase (aminoacetaldehyde, nad[c]) (EC 1.2.1.3), encoded by TA90_RS11165.
- Acetaldehyde + CoA + NAD+ <-> Acetyl-CoA + H+ + NADH in the cytosol. acetaldehyde dehydrogenase (acetylating) (EC 1.2.1.10), encoded by TA90_RS10935 or (TA90_RS04210 or TA90_RS04480 or TA90_RS10935).
- Acetyl-CoA + Carboxybiotin-carboxyl-carrier protein -> Holocarboxylase (biotin covalent bound to Lys residue of apoC) + Malonyl-CoA in the cytosol. Acetyl-CoA:carbon-dioxide ligase (ADP-forming) (EC 6.4.1.2), encoded by TA90_RS07930 and TA90_RS07930.
- Acetyl phosphate + H2O -> Acetate + H+ + phosphate in the cytosol. acylphosphatase (2) (EC 3.6.1.7), encoded by TA90_RS06085.
- D-Glyceraldehyde + H+ + NADH <-> Glycerol + NAD+ in the cytosol. alcohol dehydrogenase (glycerol) (EC 1.1.1.1), encoded by TA90_RS04210 or TA90_RS10935 or TA90_RS04480.
- H+ + NADH + Propanal <-> NAD+ + 1-Propanol in the cytosol. alcohol dehydrogenase Propanal, encoded by TA90_RS10935 or TA90_RS04480 or TA90_RS04210.
- glycerone + Phosphoenolpyruvate -> Dihydroxyacetone phosphate + Pyruvate in the cytosol. Dihydroxyacetone phosphotransferase (EC 2.7.1.121), encoded by TA90_RS10870 or TA90_RS10865 or TA90_RS08530.
- 2-Oxobutanoate + H+ + Pyruvate -> (S)-2-Aceto-2-hydroxybutanoate + CO2 in the cytosol. 2-aceto-2-hydroxybutanoate synthase (EC 2.2.1.6), encoded by TA90_RS00020 or TA90_RS00025.
- CoA + NAD+ + Pyruvate -> Acetyl-CoA + CO2 + NADH in the cytosol. pyruvate dehydrogenase (EC 1.2.1, 1.2.1.51, 1.2.4.1), encoded by (TA90_RS06730 or TA90_RS03485) or TA90_RS11130 or TA90_RS06740.
- CoA + Pyruvate -> Acetyl-CoA + Formate in the cytosol. pyruvate formate lyase (EC 2.3.1.54), encoded by TA90_RS07460 or TA90_RS07455.
- H2O + Pyruvate + Ubiquinone-8 -> Acetate + CO2 + Ubiquinol-8 in the cytosol. pyruvate oxidase (EC 1.2.2.2), encoded by TA90_RS07435.
- L-lactate + Ubiquinone-8 -> Pyruvate + Ubiquinol-8 in the cytosol. L-Lactate dehydrogenase (ubiquinone) (EC 1.1.2.3), encoded by TA90_RS01400.
- L-lactate + Menaquinone 8 -> Menaquinol 8 + Pyruvate in the cytosol. L-Lactate dehydrogenase (menaquinone) (EC 1.1.2.3), encoded by TA90_RS01400.
- L-malate + NADP+ -> CO2 + NADPH + Pyruvate in the cytosol. Malic Enzyme (NADP) (EC 1.1.1.40), encoded by TA90_RS12315.

Subsystem: Pyruvate metabolism